A KEGG organism pathway
Organism: Chryseobacterium manosquense (Prokaryotes > Bacteria > Bacteroidota > Chryseobacterium)
The steps and any description are KEGG's general ones. This genome's genes are matched to them by orthology.
Only part of this genome's gene assignments is listed here.

Reactions
  Acetyl-CoA => Malonyl-CoA. ATP + Acetyl-CoA + HCO3- <=> ADP + Orthophosphate + Malonyl-CoA (R00742, EC 6.4.1.2). Catalysed by acetyl-CoA carboxylase, biotin carboxylase subunit: accC (H0S70_08270); acetyl-CoA carboxylase carboxyl transferase subunit alpha: H0S70_08205; acetyl-CoA carboxylase carboxyl transferase subunit beta: accD (H0S70_10325); acetyl-CoA carboxylase biotin carboxyl carrier protein: accB (H0S70_08275).
  (S)-Methylmalonyl-CoA => (R)-Methylmalonyl-CoA. (R)-Methylmalonyl-CoA <=> (S)-Methylmalonyl-CoA (R02765, EC 5.1.99.1). Catalysed by methylmalonyl-CoA/ethylmalonyl-CoA epimerase: mce (H0S70_05880).
  Succinate <=> Fumarate. Quinone + Succinate <=> Hydroquinone + Fumarate (R02164, EC 1.3.5.1). Catalysed by succinate dehydrogenase flavoprotein subunit: H0S70_08735; succinate dehydrogenase iron-sulfur subunit: H0S70_00310.
  Fumarate <=> (S)-Malate. (S)-Malate <=> Fumarate + H2O (R01082, EC 4.2.1.2). Catalysed by fumarate hydratase, class II: fumC (H0S70_11395).
  Succinate => Succinyl-CoA. ATP + Succinate + CoA <=> ADP + Orthophosphate + Succinyl-CoA (R00405, EC 6.2.1.5). Catalysed by succinyl-CoA synthetase alpha subunit: sucD (H0S70_13625); succinyl-CoA synthetase beta subunit: sucC (H0S70_12710).
  Isocitrate => cis-Aconitate. Isocitrate <=> cis-Aconitate + H2O (R01900, EC 4.2.1.3). Catalysed by aconitate hydratase A / 2-methylisocitrate dehydratase: H0S70_12160.
  cis-Aconitate => Citrate. Citrate <=> cis-Aconitate + H2O (R01325, EC 4.2.1.3). Catalysed by aconitate hydratase A / 2-methylisocitrate dehydratase: H0S70_12160.
  5,10-Methylenetetrahydrofolate => 5-Methyltetrahydrofolate. 5-Methyltetrahydrofolate + NAD+ <=> 5,10-Methylenetetrahydrofolate + NADH + H+ (R07168, EC 1.5.1.54). Catalysed by methylenetetrahydrofolate reductase (NADH): metF (H0S70_09110).
  Acetate => Acetyl-CoA. ATP + Acetate + CoA <=> AMP + Diphosphate + Acetyl-CoA (R00235, EC 6.2.1.1). Catalysed by acetyl-CoA synthetase: acs (H0S70_03660).

This pathway is Carbon fixation pathways in prokaryotes - Chryseobacterium manosquense.
KEGG pathway cmaq00720
Class: Metabolism > Energy metabolism
